Alginate biosynthesis in Hymenobacter fodinae

Class: Glycan biosynthesis. Proteins placed by automatic annotation (unreviewed entries).

Other members. Genes: EU556_19410 (A0A4Z0P228)
